UDP-N-acetylmuramoyl-pentapeptide biosynthesis III (meso-DAP-containing)

Organism: Listeria monocytogenes 10403S
Source: 10403s_RastCyc 1.0.2.1
This pathway was predicted computationally in this organism.

Reaction steps:
1. UDP-N-acetyl-α-D-glucosamine + phosphoenolpyruvate => UDP-N-acetylglucosamine-enolpyruvate + phosphate (EC 2.5.1.7; UDPNACETYLGLUCOSAMENOLPYRTRANS-RXN)
   enzyme: UDP-N-acetylglucosamine 1-carboxyvinyltransferase (EC 2.5.1.7), encoded by LMRG_01722, LMRG_01695
2. H+ + NADPH + UDP-N-acetylglucosamine-enolpyruvate => NADP+ + UDP-N-acetylmuramate (EC 1.1.1.158; UDPNACETYLMURAMATEDEHYDROG-RXN)
   enzyme: UDP-N-acetylenolpyruvoylglucosamine reductase (EC 1.1.1.158), encoded by LMRG_00872
3. L-alanine + UDP-N-acetylmuramate + ATP => H+ + UDP-N-acetylmuramyl-L-Ala + phosphate + ADP (EC 6.3.2.8; UDP-NACMUR-ALA-LIG-RXN)
   enzyme: UDP-N-acetylmuramate--alanine ligase (EC 6.3.2.8), encoded by LMRG_01361
4. L-glutamate => D-glutamate (EC 5.1.1.3; GLUTRACE-RXN)
   enzyme: Glutamate racemase (EC 5.1.1.3), encoded by LMRG_00683
5. UDP-N-acetylmuramyl-L-Ala + D-glutamate + ATP => H+ + UDP-N-acetylmuramoyl-L-alanyl-D-glutamate + phosphate + ADP (EC 6.3.2.9; UDP-NACMURALA-GLU-LIG-RXN)
   enzyme: UDP-N-acetylmuramoylalanine--D-glutamate ligase (EC 6.3.2.9), encoded by LMRG_01185
   follows step 3
6. UDP-N-acetylmuramoyl-L-alanyl-D-glutamate + meso-diaminopimelate + ATP => H+ + UDP-N-acetylmuramoyl-L-alanyl-D-glutamyl-meso-2,6-diaminopimelate + phosphate + ADP (EC 6.3.2.13; UDP-NACMURALGLDAPLIG-RXN)
   enzyme: UDP-N-acetylmuramoyl-L-alanyl-D-glutamate--L-lysine ligase, encoded by LMRG_01187
7. 2 D-alanine + ATP => H+ + D-alanyl-D-alanine + phosphate + ADP (EC 6.3.2.4; DALADALALIG-RXN)
   enzyme: D-alanine--D-alanine ligase (EC 6.3.2.4), encoded by LMRG_02278
8. UDP-N-acetylmuramoyl-L-alanyl-D-glutamyl-meso-2,6-diaminopimelate + D-alanyl-D-alanine + ATP => H+ + UDP-N-acetylmuramoyl-L-alanyl-D-glutamyl-meso-2,6-diaminopimelyl-D-alanyl-D-alanine + phosphate + ADP (EC 6.3.2.10; UDP-NACMURALGLDAPAALIG-RXN)
   enzyme: UDP-N-acetylmuramoylalanyl-D-glutamyl-2,6- diaminopimelate--D-alanyl-D-alanine ligase (EC 6.3.2.10), encoded by LMRG_02279
   follows step 6

Genes (9): LMRG_01722, LMRG_01695, LMRG_00872, LMRG_01361, LMRG_00683, LMRG_01185, LMRG_01187, LMRG_02278, LMRG_02279

Identifier: PWY-6387
Pathway class: UDP-N-Acetylmuramoyl-Pentapeptide Biosynthesis
Part of: peptidoglycan biosynthesis III (mycobacteria); peptidoglycan biosynthesis I (meso-diaminopimelate containing)
Linked pathways: L-alanine -> alanine biosynthesis I; L-glutamate -> glutamate biosynthesis I; D-alanine -> alanine biosynthesis I; UDP-N-acetyl-α-D-glucosamine -> UDP-N-acetyl-D-glucosamine biosynthesis I
Evidence: computational
